EMBL GEMs Jeotgalibaca dankookensis EX 07: Methionine Metabolism
Organism: Jeotgalibaca dankookensis EX 07
14 reactions and 7 genes.
The model file names no subsystems; reactions are grouped by the subsystem or pathway that their identifiers have in BiGG, VMH, KEGG or MetaCyc, so a group may be only a fragment of its pathway.

1. S-adenosylhomocysteine nucleosidase (AHCYSNS), EC 3.2.2.9
   S-Adenosyl-L-homocysteine + H2O → Adenine + S-Ribosyl-L-homocysteine  (cytosol)
   Genes: WP_062471222.1

2. S-ribosylhomocysteine cleavage enzyme (RHCCE), EC 4.4.1.21
   S-Ribosyl-L-homocysteine → 4,5-dihydroxy-2,3-pentanedione + L-Homocysteine  (cytosol)
   Genes: WP_062468326.1

3. 4,5-dihydroxy-2,3-pentanedione cyclization (spontaneous) (DHPTDCs2)
   4,5-dihydroxy-2,3-pentanedione → (2R,4S)-2-methyl-2,4-dihydroxydihydrofuran-3-one  (cytosol)
   Genes: none (spontaneous)

4. (2R,4S)-2-methyl-2,3,3,4-tetrahydroxytetrahydrofuran synthesis (spontaneous) (MTHTHFSs)
   H2O + (2R,4S)-2-methyl-2,4-dihydroxydihydrofuran-3-one → (2R,4S)-2-methyl-2,3,3,4-tetrahydroxytetrahydrofuran  (cytosol)
   Genes: none (spontaneous)

5. Cystathionine beta synthase (CYSTS), EC 4.2.1.22
   L-Homocysteine + L-Serine → L-Cystathionine + H2O  (cytosol)

6. Cystathionine b-lyase (CYSTL), EC 4.4.1.8
   L-Cystathionine + H2O → L-Homocysteine + Ammonium + Pyruvate  (cytosol)
   Genes: WP_062469530.1

7. METS (METS_1), EC 2.1.1.13
   5-Methyltetrahydrofolate + L-Homocysteine → L-Methionine + 5,6,7,8-Tetrahydrofolate  (cytosol)

8. Methionine adenosyltransferase (METAT), EC 2.5.1.6
   ATP + H2O + L-Methionine → S-Adenosyl-L-methionine + Phosphate + Diphosphate  (cytosol)
   Genes: WP_062467883.1 or WP_062471912.1

9. Cytosine 5 methyltransferase (CYTOM), EC 2.1.1.37
   S-Adenosyl-L-methionine + Cytosine ⇌ S-Adenosyl-L-homocysteine + H+ + 5-Methylcytosine  (cytosol)

10. Methionine g lyase (METGL), EC 4.4.1.11
   H2O + L-Methionine → 2-Oxobutanoate + Ammonium + Methanethiol  (cytosol)
   Genes: WP_062471752.1

11. Methionine oxidation (spontaneous) (METOX1s)
   Hydrogen peroxide + L-Methionine → H2O + L-Methionine Sulfoxide  (cytosol)
   Genes: none (spontaneous)

12. L-methionine-S-oxide reductase (METSOXR1), EC 1.8.4.14
   L-Methionine Sulfoxide + Reduced thioredoxin → H2O + L-Methionine + Oxidized thioredoxin  (cytosol)
   Genes: WP_062472093.1

13. Methionine oxidation 2 (spontaneous) (METOX2s)
   Hydrogen peroxide + L-Methionine → H2O + L-methionine-R-sulfoxide  (cytosol)
   Genes: none (spontaneous)

14. L-methionine-R-sulfoxide reductase (METSOXR2), EC 1.8.4.14
   L-methionine-R-sulfoxide + Reduced thioredoxin → H2O + L-Methionine + Oxidized thioredoxin  (cytosol)
   Genes: WP_062472093.1

Genes: WP_062471222.1, WP_062469530.1, WP_062467883.1, WP_062471912.1, WP_062471752.1, WP_062472093.1, WP_062468326.1